Myo-inositol degradation into D-glucuronate in Neophocaena asiaeorientalis asiaeorientalis

Class: Polyol metabolism. Proteins placed by automatic annotation (unreviewed entries).

Sub-pathway: D-glucuronate from myo-inositol
Step 1 of 1: inositol oxygenase (EC 1.13.99.1). Genes: MIOX (A0A341ART4)
  myo-inositol + O2 = D-glucuronate + H2O + H(+) [RHEA:23696]
